A6JUK6
Organism: Rattus norvegicus (translated from human by orthology)
Evidence: text mining, prediction, high-throughput screens or automatic expansion of pathway diagrams; not curated as such by hand
Identifier: A6JUK6

Text-mined or predicted regulation:
- Transcription factors without a cited paper, each regulates transcription of A6JUK6: A0A8I5ZMQ8, A6IHU9, E2f4, Foxa1, Foxp1, Gata3, Hnf4a, Runx1, Tal1, Tfap2c [PAZAR, DoRothEA confidence D]